A KEGG organism pathway
Organism: Sturnus vulgaris (common starling) (Eukaryotes > Animals > Birds > Passeriformes)
Projected from a reference pathway through KEGG orthologs, so not all of it need apply to this organism.

[Reaction sequence 1]
1) Glycine => 5-Aminolevulinate. Succinyl-CoA + Glycine <=> 5-Aminolevulinate + CoA + CO2 (R00830, EC 2.3.1.37). Catalysed by 5-aminolevulinate synthase: ALAS1 (106849192).
2) 5-Aminolevulinate => Porphobilinogen. 2 5-Aminolevulinate <=> Porphobilinogen + 2 H2O (R00036, EC 4.2.1.24). Catalysed by porphobilinogen synthase: ALAD (106855953).
3) Porphobilinogen => Hydroxymethylbilane. 4 Porphobilinogen + H2O <=> Hydroxymethylbilane + 4 Ammonia (R00084, EC 2.5.1.61). Catalysed by hydroxymethylbilane synthase: HMBS (106863953).
4) Hydroxymethylbilane => Uroporphyrinogen III. Hydroxymethylbilane <=> Uroporphyrinogen III + H2O (R03165, EC 4.2.1.75). Catalysed by uroporphyrinogen-III synthase: UROS (106855175).
5) Uroporphyrinogen III => Coproporphyrinogen III. Uroporphyrinogen III <=> Coproporphyrinogen III + 4 CO2 (R03197, EC 4.1.1.37). Catalysed by uroporphyrinogen decarboxylase: UROD (106850622).
6) Coproporphyrinogen III => Protoporphyrinogen IX. Coproporphyrinogen III + Oxygen <=> Protoporphyrinogen IX + 2 CO2 + 2 H2O (R03220, EC 1.3.3.3). Catalysed by coproporphyrinogen III oxidase: CPOX (106854577).
7) Protoporphyrinogen IX => Protoporphyrin. Protoporphyrinogen IX + 3 Oxygen <=> Protoporphyrin + 3 Hydrogen peroxide (R03222, EC 1.3.3.4). Catalysed by protoporphyrinogen/coproporphyrinogen III oxidase: PPOX (106862368).
8) Protoporphyrin => Heme. Protoporphyrin + Fe2+ <=> Heme + 2 H+ (R00310, EC 4.98.1.1). Catalysed by protoporphyrin/coproporphyrin ferrochelatase: FECH (106863656).

[Reaction sequence 2 (genes listed for only part of it)]
1) L-Glutamyl-tRNA(Glu) => (S)-4-Amino-5-oxopentanoate. Reaction R04109. No gene is listed for this step.
2) (S)-4-Amino-5-oxopentanoate => 5-Aminolevulinate. Reaction R02272. No gene is listed for this step.
3) 5-Aminolevulinate => Porphobilinogen. Reaction R00036 (ALAD), as in step 2 of reaction sequence 1.
4) Porphobilinogen => Hydroxymethylbilane. Reaction R00084 (HMBS), as in step 3 of reaction sequence 1.
5) Hydroxymethylbilane => Uroporphyrinogen III. Reaction R03165 (UROS), as in step 4 of reaction sequence 1.
6) Uroporphyrinogen III => Coproporphyrinogen III. Reaction R03197 (UROD), as in step 5 of reaction sequence 1.
7) Coproporphyrinogen III => Coproporphyrin III. Coproporphyrinogen III + 3 Oxygen <=> Coproporphyrin III + 3 Hydrogen peroxide (R04178, EC 1.3.3.15). Catalysed by protoporphyrinogen/coproporphyrinogen III oxidase: PPOX.
8) Coproporphyrin III => Fe-coproporphyrin III. Fe-coproporphyrin III + 2 H+ <=> Coproporphyrin III + Fe2+ (R11329, EC 4.99.1.9). Catalysed by protoporphyrin/coproporphyrin ferrochelatase: FECH.
9) Fe-coproporphyrin III => Heme. Reaction R11522. No gene is listed for this step.

[Further reactions]
L-Glutamate => L-Glutamyl-tRNA(Glu). tRNA(Glu) + L-Glutamate + ATP <=> L-Glutamyl-tRNA(Glu) + Diphosphate + AMP (R05578, EC 6.1.1.17). Catalysed by glutamyl-tRNA synthetase: EARS2 (106859283); bifunctional glutamyl/prolyl-tRNA synthetase: EPRS1 (106853573).
Cob(II)yrinate a,c diamide => Adenosyl cobyrinate a,c diamide. 2 ATP + 2 Cob(II)yrinate a,c diamide + [Reduced NADPH---hemoprotein reductase] <=> 2 Triphosphate + 2 Adenosyl cobyrinate a,c diamide + [Oxidized NADPH---hemoprotein reductase] (R12184, EC 2.5.1.17). Catalysed by cob(I)alamin adenosyltransferase: MMAB (106852326).
Cob(I)yrinate a,c diamide => Adenosyl cobyrinate a,c diamide. Cob(I)yrinate a,c diamide + ATP <=> Adenosyl cobyrinate a,c diamide + Triphosphate (R05220, EC 2.5.1.17). Catalysed by cob(I)alamin adenosyltransferase: MMAB.
Uroporphyrinogen I => Coproporphyrinogen I. Uroporphyrinogen I <=> Coproporphyrinogen I + 4 CO2 (R04972, EC 4.1.1.37). Catalysed by uroporphyrinogen decarboxylase: UROD.
Heme <=> Biliverdin + Fe2+. Heme + 3 [Reduced NADPH---hemoprotein reductase] + 3 Oxygen <=> Biliverdin + CO + Fe2+ + 3 [Oxidized NADPH---hemoprotein reductase] + 3 H2O (R00311, EC 1.14.14.18). Catalysed by heme oxygenase 1: HMOX1 (106861084); heme oxygenase 2: HMOX2 (106862135).
Fe2+ => Fe3+. Oxygen + 4 Fe2+ + 4 H+ <=> 4 Fe3+ + 2 H2O (R00078, EC 1.16.3.1). Catalysed by ferritin heavy chain: FTH1 (106854742), 106864247; ceruloplasmin: CP (106859104); hephaestin: HEPHL1 (106853956), HEPH (106860090).
Biliverdin => Bilirubin. Bilirubin + NAD+ <=> Biliverdin + NADH + H+ (R02391, EC 1.3.1.24). Catalysed by biliverdin reductase: BLVRA (106857417).
Bilirubin => Bilirubin beta-diglucuronide. 2 UDP-glucuronate + Bilirubin <=> 2 UDP + Bilirubin beta-diglucuronide (R02389, EC 2.4.1.17). Catalysed by glucuronosyltransferase: 106861490, 106862846, 106863626, 106863627.
Bilirubin beta-diglucuronide => D-Urobilinogen. Bilirubin beta-diglucuronide + 2 H2O + 3 Reduced acceptor <=> D-Urobilinogen + 2 D-Glucuronate + 3 Acceptor (R04979, EC 3.2.1.31). Catalysed by beta-glucuronidase: GUSB (106853355).
Biliverdin => Bilirubin. Bilirubin + NADP+ <=> Biliverdin + NADPH + H+ (R02393, EC 1.3.1.24). Catalysed by biliverdin reductase: BLVRA.
Heme => Cytochrome c. Cytochrome c <=> Apocytochrome c + Heme (R02480, EC 4.4.1.17). Catalysed by cytochrome c heme-lyase: HCCS (106858193).
Heme => Heme O. Heme + H2O + trans,trans-Farnesyl diphosphate <=> Heme O + Diphosphate (R07411, EC 2.5.1.141). Catalysed by heme o synthase: COX10 (106862293).
Heme O => Heme A. Heme O + H2O + 2 Acceptor <=> Heme A + 2 Reduced acceptor (R07412, EC 1.17.99.9). Catalysed by heme a synthase: COX15 (106859033).
Cob(I)alamin => Cobamide coenzyme. ATP + Cob(I)alamin <=> Triphosphate + Cobamide coenzyme (R01492, EC 2.5.1.17). Catalysed by cob(I)alamin adenosyltransferase: MMAB.
Cobinamide => Adenosyl cobinamide. ATP + Cobinamide <=> Triphosphate + Adenosyl cobinamide (R07268, EC 2.5.1.17). Catalysed by cob(I)alamin adenosyltransferase: MMAB.

Name of this pathway: Porphyrin metabolism - Sturnus vulgaris (common starling)
KEGG pathway svg00860
Class: Metabolism > Metabolism of cofactors and vitamins

[Modules complete in this genome]
Heme biosynthesis, animals and fungi, glycine => heme (M00868)
